diphthamide biosynthesis II (eukaryotes)

Organism: Brassica rapa ssp. Pekinensis
Source: ChinesecabbageCyc enzyme list, placed on PMN pathways by enzyme name (computationally predicted pathway/genome database)

Identifier: PWY-7546
Pathway class: Diphthamide Biosynthesis
Evidence in the reference record: computational

Reactions in order:
1. S-adenosyl-L-methionine + an L-histidine-[translation elongation factor 2] => a 2-[(3S)-3-amino-3-carboxypropyl]-L-histidine-[translation elongation factor 2] + S-methyl-5'-thioadenosine + H+ (EC 2.5.1.108; RXN-11371)
   enzyme: 2-(3-amino-3-carboxypropyl)histidine synthase, encoded by BRAA09G051360.3.5C, BRAA06G026540.3.5C
2. 4 S-adenosyl-L-methionine + a 2-[(3S)-3-amino-3-carboxypropyl]-L-histidine-[translation elongation factor 2] => a diphthine methyl ester-[translation elongation factor 2] + 4 S-adenosyl-L-homocysteine + 3 H+ (EC 2.1.1.314; RXN-15775)
   enzyme: diphthine synthase, encoded by BRAA01G006170.3.5C
3. a diphthine methyl ester-[translation elongation factor 2] + H2O => a diphthine-[translation elongation factor 2] + methanol + H+ (EC 3.1.1.97; RXN-15776)
   enzyme: methylated diphthine methylhydrolase, encoded by BRAA06G027740.3.5C
4. a diphthine-[translation elongation factor 2] + ammonium + ATP => H+ + a diphthamide-[translation elongation factor 2] + AMP + diphosphate (EC 6.3.1.14; DIPHTINE--AMMONIA-LIGASE-RXN)
   no enzyme is linked to this step in the database

Genes (4): BRAA09G051360.3.5C, BRAA06G026540.3.5C, BRAA01G006170.3.5C, BRAA06G027740.3.5C
